Organism: Massilia eburnea. Proteins placed by automatic annotation (unreviewed entries).

Sub-pathway: L-glutamate from L-proline
Step 2 of 2: L-glutamate gamma-semialdehyde dehydrogenase (EC 1.2.1.88); proline dehydrogenase (EC 1.5.5.2). Genes: putA (GM658_15125, A0A6L6QJV4)
  L-glutamate 5-semialdehyde + NAD(+) + H2O = L-glutamate + NADH + 2 H(+) [RHEA:30235]
  L-proline + a quinone = (S)-1-pyrroline-5-carboxylate + a quinol + H(+) [RHEA:23784]

Pathway: L-proline degradation into L-glutamate (amino-acid degradation) in Massilia eburnea.
